Arginine and proline metabolism in Thermus filiformis ATCC 43280
Subsystem of EMBL GEMs Thermus filiformis ATCC 43280, a genome-scale metabolic model of Thermus filiformis ATCC 43280. It holds 33 reactions and 36 genes.
The model file names no subsystems; reactions are grouped by the subsystem or pathway that their identifiers have in BiGG, VMH, KEGG or MetaCyc, so a group may be only a fragment of its pathway.

1. Acetylornithine deacetylase, EC 3.5.1.16
   N2-Acetyl-L-ornithine + H2O → Acetate + Ornithine  (cytosol)
   Genes: WP_038061858.1

2. Ornithine carbamoyltransferase, EC 2.1.3.3
   Carbamoyl phosphate + Ornithine ⇌ L-Citrulline + H+ + Phosphate  (cytosol)
   Genes: WP_038060587.1

3. Argininosuccinate synthase, EC 6.3.4.5
   L-Aspartate + ATP + L-Citrulline → AMP + N(omega)-(L-Arginino)succinate + H+ + Diphosphate  (cytosol)
   Genes: WP_038065309.1 or WP_038067217.1

4. Argininosuccinate lyase, EC 4.3.2.1
   N(omega)-(L-Arginino)succinate ⇌ L-Arginine + Fumarate  (cytosol)
   Genes: WP_038065309.1 or WP_038067214.1

5. Arginine decarboxylase, EC 4.1.1.19
   L-Arginine + H+ → Agmatine + CO2  (cytosol)
   Genes: WP_038066514.1

6. Agmatinase, EC 3.5.3.11
   Agmatine + H2O → Putrescine + Urea  (cytosol)
   Genes: WP_038065985.1

7. Putrescine Transaminase, EC 2.6.1.82
   2-Oxoglutarate + Putrescine → 4-Aminobutanal + L-Glutamate  (cytosol)
   Genes: WP_038061423.1 or WP_038066988.1

8. Aminobutyraldehyde dehydrogenase, EC 1.2.1.3
   4-Aminobutanal + H2O + NAD+ → 4-Aminobutanoate + 2 H+ + NADH  (cytosol)
   Genes: WP_038066973.1

9. 4-aminobutyrate transaminase, EC 2.6.1.19
   4-Aminobutanoate + 2-Oxoglutarate → L-Glutamate + Succinic semialdehyde  (cytosol)
   Genes: WP_038064119.1 or WP_038066924.1 or WP_038066971.1 or WP_038066988.1

10. N-acetylglutamate synthase, EC 2.3.1.1
   Acetyl-CoA + L-Glutamate → N-Acetyl-L-glutamate + CoA + H+  (cytosol)
   Genes: WP_038064918.1 or WP_038067211.1

11. Acetylglutamate kinase, EC 2.7.2.8
   N-Acetyl-L-glutamate + ATP → N-Acetyl-L-glutamyl 5-phosphate + ADP  (cytosol)
   Genes: WP_045246104.1 or WP_045246115.1

12. N-acetyl-g-glutamyl-phosphate reductase, EC 1.2.1.38
   N-Acetyl-L-glutamate 5-semialdehyde + NADP+ + Phosphate ⇌ N-Acetyl-L-glutamyl 5-phosphate + H+ + NADPH  (cytosol)
   Genes: WP_045246421.1

13. Acetylornithine transaminase, EC 2.6.1.11
   N2-Acetyl-L-ornithine + 2-Oxoglutarate ⇌ N-Acetyl-L-glutamate 5-semialdehyde + L-Glutamate  (cytosol)
   Genes: WP_038061172.1 or WP_038064219.1

14. N-acetylornithine deacetylase
   N-Acetyl-L-glutamate 5-semialdehyde + H2O → Acetate + L-Glutamate 5-semialdehyde  (cytosol)
   Genes: WP_038061858.1

15. L-glutamate 5-semialdehyde dehydratase (spontaneous)
   L-Glutamate 5-semialdehyde → 1-Pyrroline-5-carboxylate + H+ + H2O  (cytosol)
   Genes: none (spontaneous)

16. 1-pyrroline-5-carboxylate dehydrogenase, EC 1.5.1.12
   1-Pyrroline-5-carboxylate + 2 H2O + NAD+ → L-Glutamate + H+ + NADH  (cytosol)
   Genes: WP_038064577.1

17. Glutamate 5-kinase, EC 2.7.2.11
   ATP + L-Glutamate → ADP + L-Glutamate 5-phosphate  (cytosol)
   Genes: WP_045246493.1

18. Glutamate-5-semialdehyde dehydrogenase, EC 1.2.1.41
   L-Glutamate 5-phosphate + H+ + NADPH → L-Glutamate 5-semialdehyde + NADP+ + Phosphate  (cytosol)
   Genes: WP_038067443.1

19. 2-keto-4-methylthiobutyrate transamination, EC 2.6.1.5, 2.6.1.57
   L-Glutamate + 2-keto-4-methylthiobutyrate → 2-Oxoglutarate + L-Methionine  (cytosol)
   Genes: WP_038066502.1

20. Ornithine transaminase, EC 2.6.1.13
   2-Oxoglutarate + Ornithine → L-Glutamate + L-Glutamate 5-semialdehyde  (cytosol)
   Genes: WP_038061423.1 or WP_038064219.1

21. Pyrroline-5-carboxylate reductase, EC 1.5.1.2
   1-Pyrroline-5-carboxylate + 2 H+ + NADPH → NADP+ + L-Proline  (cytosol)
   Genes: WP_038060259.1

22. Pyrroline-5-carboxylate reductase(nadh), EC 1.5.99.8
   1-Pyrroline-5-carboxylate + 2 H+ + NADH → NAD+ + L-Proline  (cytosol)
   Genes: WP_038060259.1

23. Succinate-semialdehyde dehydrogenase (NAD), EC 1.2.1.24
   H2O + NAD+ + Succinic semialdehyde → 2 H+ + NADH + Succinate  (cytosol)
   Genes: WP_038061288.1 or WP_038062390.1 or WP_082077955.1

24. Succinate-semialdehyde dehydrogenase (NADP), EC 1.2.1.79
   H2O + NADP+ + Succinic semialdehyde → 2 H+ + NADPH + Succinate  (cytosol)
   Genes: WP_038062390.1 or WP_082077955.1

25. Spermidine synthase, EC 2.5.1.16
   S-Adenosylmethioninamine + Putrescine → 5-Methylthioadenosine + H+ + Spermidine  (cytosol)
   Genes: WP_038066025.1

26. Methylthioadenosine nucleosidase, EC 3.2.2.9
   5-Methylthioadenosine + H2O → 5-Methylthio-D-ribose + Adenine  (cytosol)
   Genes: WP_038063207.1

27. 5-methylthioribose kinase, EC 2.7.1.100
   5-Methylthio-D-ribose + ATP → ADP + H+ + 5-Methylthio-5-deoxy-D-ribose 1-phosphate  (cytosol)

28. 5-methylthioribose-1-phosphate isomerase, EC 5.3.1.23
   5-Methylthio-5-deoxy-D-ribose 1-phosphate ⇌ 5-Methylthio-5-deoxy-D-ribulose 1-phosphate  (cytosol)
   Genes: WP_038063778.1

29. 5-Methylthio-5-deoxy-D-ribulose 1-phosphate dehydratase, EC 4.2.1.109
   5-Methylthio-5-deoxy-D-ribulose 1-phosphate → H2O + 2,3-diketo-5-methylthio-1-phosphopentane  (cytosol)

30. 2 3 diketo 5 methylthio 1 phosphopentane degradation reaction
   3 H2O + 2,3-diketo-5-methylthio-1-phosphopentane → Formate + 6 H+ + Phosphate + 2-keto-4-methylthiobutyrate  (cytosol)

31. Ornithine cyclodeaminase, EC 4.3.1.12
   Ornithine → Ammonium + L-Proline  (cytosol)
   Genes: WP_045246350.1

32. Adenosylmethionine decarboxylase, EC 4.1.1.50
   S-Adenosyl-L-methionine + H+ → S-Adenosylmethioninamine + CO2  (cytosol)
   Genes: WP_038066023.1 or WP_045246064.1

33. Carbamoyl-phosphate synthase (glutamine-hydrolysing), EC 6.3.5.5
   2 ATP + L-Glutamine + H2O + Bicarbonate → 2 ADP + Carbamoyl phosphate + L-Glutamate + 2 H+ + Phosphate  (cytosol)
   Genes: WP_038061114.1 or WP_038067204.1 or (WP_038061114.1 and WP_038067204.1)

Genes: WP_038064119.1, WP_038066924.1, WP_038066971.1, WP_038066988.1, WP_038066973.1, WP_045246104.1, WP_045246115.1, WP_038064918.1, WP_038067211.1, WP_038061858.1, WP_038061172.1, WP_038064219.1, WP_038066023.1, WP_045246064.1, WP_038065985.1, WP_045246421.1, WP_038066514.1, WP_038065309.1, WP_038067214.1, WP_038067217.1, WP_038061114.1, WP_038067204.1, WP_038067443.1, WP_045246493.1, WP_038063207.1, WP_038063778.1, WP_038060587.1, WP_045246350.1, WP_038061423.1, WP_038064577.1, WP_038060259.1, WP_038066025.1, WP_038061288.1, WP_038062390.1, WP_082077955.1, WP_038066502.1